Organism: Boudabousia tangfeifanii VUL4 3, genome GCF_001856685.1 (Actinomycetota); 2 of 3 orthologous groups of one pathway present.

- ThrB, Homoserine kinase (COG0083; EC 2.7.1.39): BK816_RS00675 (WP_071163456.1, 309 aa)
- ThrC, Threonine synthase (COG0498; EC 4.2.3.1): BK816_RS00670 (WP_071163455.1, 546 aa)
Not found in this genome: SrkA (COG2334)

Pathway or system: Threonine biosynthesis.
